Organism: Gossypium lobatum. Proteins placed by automatic annotation (unreviewed entries).

Sub-pathway: myo-inositol from D-glucose 6-phosphate
Step 2 of 2: inositol-phosphate phosphatase (EC 3.1.3.25). Genes: Golob_010339 (A0A7J8MLJ7), Golob_027735 (A0A7J8NF45)
  a myo-inositol phosphate + H2O = myo-inositol + phosphate [RHEA:24056]

Pathway: myo-inositol biosynthesis (polyol metabolism) in Gossypium lobatum.
